AGORA2 Dialister succinatiphilus YIT 11850: Pentose and glucuronate interconversions
Organism: Dialister succinatiphilus YIT 11850
5 reactions and 6 genes.

- D-ribulose 5-phosphate(2-) <=> D-Arabinose 5-phosphate in the cytosol. arabinose-5-phosphate isomerase (EC 5.3.1.13), encoded by g.27482.CDS.1002. MetaNetX MNXR300.
- D-ribose <=> D-ribulose in the cytosol. D ribose aldose ketose isomerase, encoded by g.27482.CDS.586. MetaNetX MNXR71594.
- L-Ribulose 5-phosphate <=> L-Xylulose 5-phosphate in the cytosol. L-ribulose-5-phosphate 3-epimerase (EC 5.1.3.22, 5.-.-.-), encoded by 742743.3.550_38.peg. MetaNetX MNXR5347.
- Water + 2 Nicotinamide adenine dinucleotide + UDPglucose <=> 3 proton + 2 Nicotinamide adenine dinucleotide - reduced + UDP-D-glucuronate in the cytosol. UDPglucoseNAD+ oxidoreductase (EC 1.1.1.22), encoded by g.27482.CDS.2007 or g.27482.CDS.1326. MetaNetX MNXR70030.
- aldehydo-D-xylose <=> D-xylulose in the cytosol. xylose isomerase (EC 5.3.1.5), encoded by g.27482.CDS.1923. MetaNetX MNXR93714.

Genes: g.27482.CDS.1002, g.27482.CDS.586, 742743.3.550_38.peg, g.27482.CDS.2007, g.27482.CDS.1326, g.27482.CDS.1923